A KEGG organism pathway
Organism: Tepidanaerobacter acetatoxydans Re1 (Prokaryotes > Bacteria > Clostridia > Tepidanaerobacter)
Genes are placed on KEGG's reference pathway by orthology. The organism may not use every step.
Only part of this genome's gene assignments is listed here.

Genes
TepRe1_1612: DNA polymerase I [K02335; EC 2.7.7.7]
TepRe1_0708: DNA polymerase III, alpha subunit [K02337; EC 2.7.7.7]
TepRe1_1293: SMC domain protein [K03546]
TepRe1_2503: ATP-dependent DNA helicase RecQ [K03654; EC 5.6.2.4]
TepRe1_1265: DNA polymerase III, alpha subunit [K03763; EC 2.7.7.7]
TepRe1_1442: single-stranded-DNA-specific exonuclease RecJ [K07462; EC 3.1.-.-]

Name of this pathway: Homologous recombination - Tepidanaerobacter acetatoxydans Re1
KEGG pathway tep03440
Class: Genetic Information Processing > Replication and repair

Homologous recombination (HR) is essential for the accurate repair of DNA double-strand breaks (DSBs), potentially lethal lesions. HR takes place in the late S-G2 phase of the cell cycle and involves the generation of a single-stranded region of DNA, followed by strand invasion, formation of a Holliday junction, DNA synthesis using the intact strand as a template, branch migration and resolution. It is investigated that RecA/Rad51 family proteins play a central role. The breast cancer susceptibility protein Brca2 and the RecQ helicase BLM (Bloom syndrome mutated) are tumor suppressors that maintain genome integrity, at least in part, through HR.
